Alanine, aspartate and glutamate metabolism - Xenorhabdus hominickii
KEGG pathway xho00250
Organism: Xenorhabdus hominickii (Prokaryotes > Bacteria > Enterobacteria > Xenorhabdus)
Genes are placed on KEGG's reference pathway by orthology. The organism may not use every step.
Class: Metabolism > Amino acid metabolism

[GABA (gamma-Aminobutyrate) shunt (module M00027, complete in this genome)]
1) L-Glutamate => 4-Aminobutanoate. L-Glutamate <=> 4-Aminobutanoate + CO2 (R00261, EC 4.1.1.15). Catalysed by glutamate decarboxylase: A9255_04300.
2) 4-Aminobutanoate <=> Succinate semialdehyde. 4-Aminobutanoate + 2-Oxoglutarate <=> Succinate semialdehyde + L-Glutamate (R01648, EC 2.6.1.19). Catalysed by 4-aminobutyrate aminotransferase: A9255_03905.
3) Succinate semialdehyde => Succinate. Succinate semialdehyde + NAD+ + H2O <=> Succinate + NADH + H+ (R00713, EC 1.2.1.16). Catalysed by succinate-semialdehyde dehydrogenase / glutarate-semialdehyde dehydrogenase: gabD (A9255_13415), gabD (A9255_20590). Alternatively: Succinate semialdehyde + NADP+ + H2O <=> Succinate + NADPH + H+ (R00714, EC 1.2.1.16, 1.2.1.79). Catalysed by succinate-semialdehyde dehydrogenase / glutarate-semialdehyde dehydrogenase: gabD.

[Further reactions]
- L-Glutamate <=> Ammonia + 2-Oxoglutarate. L-Glutamate + NADP+ + H2O <=> 2-Oxoglutarate + Ammonia + NADPH + H+ (R00248, EC 1.4.1.13, 1.4.1.4). Catalysed by glutamate dehydrogenase (NADP+): A9255_15630; glutamate synthase (NADPH) large chain: A9255_17370; glutamate synthase (NADPH) small chain: A9255_17365.
- L-Glutamine + 2-Oxoglutarate => L-Glutamate. 2 L-Glutamate + NADP+ <=> L-Glutamine + 2-Oxoglutarate + NADPH + H+ (R00114, EC 1.4.1.13). Catalysed by glutamate synthase (NADPH) large chain: A9255_17370; glutamate synthase (NADPH) small chain: A9255_17365.
- L-Glutamate => L-Glutamine. ATP + L-Glutamate + Ammonia <=> ADP + Orthophosphate + L-Glutamine (R00253, EC 6.3.1.2). Catalysed by glutamine synthetase: A9255_16010.
- L-Glutamine => Ammonia + L-Glutamate. L-Glutamine + H2O <=> L-Glutamate + Ammonia (R00256, EC 3.5.1.2, 6.3.5.5). Catalysed by glutaminase: A9255_10530; carbamoyl-phosphate synthase large subunit: A9255_12095; carbamoyl-phosphate synthase small subunit: A9255_12090.
- L-Glutamine => Carbamoyl phosphate. 2 ATP + L-Glutamine + HCO3- + H2O <=> 2 ADP + Orthophosphate + L-Glutamate + Carbamoyl phosphate (R00575, EC 6.3.5.5). Catalysed by carbamoyl-phosphate synthase large subunit: A9255_12095; carbamoyl-phosphate synthase small subunit: A9255_12090.
- 2-Oxoglutaramate => 2-Oxoglutarate. 2-Oxoglutaramate + H2O <=> 2-Oxoglutarate + Ammonia (R00269, EC 3.5.1.3). Catalysed by omega-amidase: A9255_01605.
- L-Glutamine => D-Glucosamine 6-phosphate. L-Glutamine + D-Fructose 6-phosphate <=> L-Glutamate + D-Glucosamine 6-phosphate (R00768, EC 2.6.1.16). Catalysed by glutamine---fructose-6-phosphate transaminase (isomerizing): A9255_15305.
- L-Glutamine => 5-Phosphoribosylamine. 5-Phosphoribosylamine + Diphosphate + L-Glutamate <=> L-Glutamine + 5-Phospho-alpha-D-ribose 1-diphosphate + H2O (R01072, EC 2.4.2.14). Catalysed by amidophosphoribosyltransferase: A9255_01540.
- (S)-1-Pyrroline-5-carboxylate <=> L-Glutamate. (S)-1-Pyrroline-5-carboxylate + NAD+ + 2 H2O <=> L-Glutamate + NADH + H+ (R00707, EC 1.2.1.88). Catalysed by RHH-type transcriptional regulator, proline utilization regulon repressor / proline dehydrogenase / delta 1-pyrroline-5-carboxylate dehydrogenase: putA (A9255_02365).
- (S)-1-Pyrroline-5-carboxylate <=> L-Glutamate. (S)-1-Pyrroline-5-carboxylate + NADP+ + 2 H2O <=> L-Glutamate + NADPH + H+ (R00708, EC 1.2.1.88). Catalysed by RHH-type transcriptional regulator, proline utilization regulon repressor / proline dehydrogenase / delta 1-pyrroline-5-carboxylate dehydrogenase: putA.
- L-Alanine <=> Pyruvate. L-Alanine + 2-Oxoglutarate <=> Pyruvate + L-Glutamate (R00258, EC 2.6.1.2). Catalysed by alanine-synthesizing transaminase: A9255_01750.
- 2-Oxosuccinamate => Oxaloacetate. 2-Oxosuccinamate + H2O <=> Oxaloacetate + Ammonia (R00348, EC 3.5.1.3). Catalysed by omega-amidase: A9255_01605.
- L-Aspartate <=> Oxaloacetate. L-Aspartate + 2-Oxoglutarate <=> Oxaloacetate + L-Glutamate (R00355, EC 2.6.1.1). Catalysed by aspartate aminotransferase: A9255_19680; aspartate aminotransferase: A9255_08735.
- L-Aspartate => L-Asparagine. ATP + L-Aspartate + Ammonia <=> AMP + Diphosphate + L-Asparagine (R00483, EC 6.3.1.1). Catalysed by aspartate--ammonia ligase: A9255_15380.
- L-Asparagine => L-Aspartate. L-Asparagine + H2O <=> L-Aspartate + Ammonia (R00485, EC 3.5.1.1). Catalysed by L-asparaginase: A9255_08855, A9255_06305.
- L-Aspartate => Fumarate. L-Aspartate <=> Fumarate + Ammonia (R00490, EC 4.3.1.1). Catalysed by aspartate ammonia-lyase: A9255_12280.
- L-Aspartate <=> D-Aspartate (R00491, EC 5.1.1.13). Catalysed by aspartate racemase: A9255_13280.
- L-Aspartate => N6-(1,2-Dicarboxyethyl)-AMP. GTP + IMP + L-Aspartate <=> GDP + Orthophosphate + N6-(1,2-Dicarboxyethyl)-AMP (R01135, EC 6.3.4.4). Catalysed by adenylosuccinate synthase: A9255_13850.
- N6-(1,2-Dicarboxyethyl)-AMP => Fumarate. N6-(1,2-Dicarboxyethyl)-AMP <=> Fumarate + AMP (R01083, EC 4.3.2.2). Catalysed by adenylosuccinate lyase: A9255_07545.
- L-Aspartate => N-Carbamoyl-L-aspartate. Carbamoyl phosphate + L-Aspartate <=> Orthophosphate + N-Carbamoyl-L-aspartate (R01397, EC 2.1.3.2). Catalysed by aspartate carbamoyltransferase catalytic subunit: A9255_13505; aspartate carbamoyltransferase regulatory subunit: A9255_13535.
- L-Aspartate => N-(L-Arginino)succinate. ATP + L-Citrulline + L-Aspartate <=> AMP + Diphosphate + N-(L-Arginino)succinate (R01954, EC 6.3.4.5). Catalysed by argininosuccinate synthase: A9255_14675.
- N-(L-Arginino)succinate => Fumarate. N-(L-Arginino)succinate <=> Fumarate + L-Arginine (R01086, EC 4.3.2.1). Catalysed by argininosuccinate lyase: A9255_14670.

[Modules complete in this genome]
- GABA (gamma-Aminobutyrate) shunt (M00027)
